# Pyrimidine metabolism - Cherax quadricarinatus (Australian red claw crayfish)
KEGG pathway cqd00240
Organism: Cherax quadricarinatus (Australian red claw crayfish) (Eukaryotes > Animals > other Arthropods > Crustaceans)
The steps and any description are KEGG's general ones. This genome's genes are matched to them by orthology.
Class: Metabolism > Nucleotide metabolism

Pyrimidine degradation, uracil => beta-alanine, thymine => 3-aminoisobutanoate (module M00046, complete in this genome):
1) Uracil <=> 5,6-Dihydrouracil. 5,6-Dihydrouracil + NADP+ <=> Uracil + NADPH + H+ (R00978, EC 1.3.1.2). Catalysed by dihydropyrimidine dehydrogenase (NADP+): su(r) (128688268).
2) 5,6-Dihydrouracil <=> 3-Ureidopropionate. 5,6-Dihydrouracil + H2O <=> 3-Ureidopropionate (R02269, EC 3.5.2.2). Catalysed by dihydropyrimidinase: CRMP (128698365).
3) 3-Ureidopropionate => beta-Alanine. 3-Ureidopropionate + H2O <=> beta-Alanine + CO2 + Ammonia (R00905, EC 3.5.1.6). Catalysed by beta-ureidopropionase: pyd3 (128691702).
4) New starting compound: Thymine <=> (R)-5,6-Dihydrothymine. (R)-5,6-Dihydrothymine + NADP+ <=> Thymine + NADPH + H+ (R01415, EC 1.3.1.2). Catalysed by dihydropyrimidine dehydrogenase (NADP+): su(r).
5) (R)-5,6-Dihydrothymine <=> (R)-3-Ureidoisobutyrate. (R)-5,6-Dihydrothymine + H2O <=> (R)-3-Ureidoisobutyrate (R03055, EC 3.5.2.2). Catalysed by dihydropyrimidinase: CRMP.
6) (R)-3-Ureidoisobutyrate => (R)-3-Amino-2-methylpropanoate. (R)-3-Ureidoisobutyrate + H2O <=> (R)-3-Amino-2-methylpropanoate + CO2 + Ammonia (R04666, EC 3.5.1.6). Catalysed by beta-ureidopropionase: pyd3.

Pyrimidine deoxyribonucleotide biosynthesis, UDP => dTTP (module M00938, complete in this genome):
1) UDP => dUDP. dUDP + Thioredoxin disulfide + H2O <=> Thioredoxin + UDP (R02018, EC 1.17.4.1). Catalysed by ribonucleoside-diphosphate reductase subunit M1: RnrL (128697529); ribonucleoside-diphosphate reductase subunit M2: 128684507, 138851009.
2) dUDP <=> dUTP. ATP + dUDP <=> ADP + dUTP (R02331, EC 2.7.4.6). Catalysed by nucleoside-diphosphate kinase: 128690786, awd (138852563).
3) dUTP => dUMP. dUTP + H2O <=> dUMP + Diphosphate (R02100, EC 3.6.1.23). Catalysed by dUTP diphosphatase: dUTPase (128684487).
4) dUMP => dTMP. dUMP + 5,10-Methylenetetrahydrofolate <=> Dihydrofolate + dTMP (R02101, EC 2.1.1.45). Catalysed by thymidylate synthase: Ts (128698660).
5) dTMP => dTDP. ATP + dTMP <=> ADP + dTDP (R02094, EC 2.7.4.9). Catalysed by dTMP kinase: 128696942.
6) dTDP <=> dTTP. ATP + dTDP <=> ADP + dTTP (R02093, EC 2.7.4.6). Catalysed by nucleoside-diphosphate kinase: 128690786, awd.

Pyrimidine ribonucleotide biosynthesis, UMP => UDP/UTP,CDP/CTP (module M00052, complete in this genome):
1) UMP <=> UDP. ATP + UMP <=> ADP + UDP (R00158, EC 2.7.4.14). Catalysed by UMP-CMP kinase: Cmpk (128685484).
2) UDP <=> UTP. ATP + UDP <=> ADP + UTP (R00156, EC 2.7.4.6). Catalysed by nucleoside-diphosphate kinase: 128690786, awd.
3) UTP => CTP. ATP + UTP + Ammonia <=> ADP + Orthophosphate + CTP (R00571, EC 6.3.4.2). Catalysed by CTP synthase: Ctps (128696192). Alternatively: ATP + UTP + L-Glutamine + H2O <=> ADP + Orthophosphate + CTP + L-Glutamate (R00573, EC 6.3.4.2). Catalysed by CTP synthase: Ctps.
4) CTP <=> CDP. ATP + CDP <=> ADP + CTP (R00570, EC 2.7.4.6). Catalysed by nucleoside-diphosphate kinase: 128690786, awd.

Deoxyribonucleotide biosynthesis, ADP/GDP/CDP/UDP => dATP/dGTP/dCTP/dUTP (module M00053, complete in this genome):
1) ADP => dADP. dADP + Thioredoxin disulfide + H2O <=> Thioredoxin + ADP (R02017, EC 1.17.4.1). Catalysed by ribonucleoside-diphosphate reductase subunit M1: RnrL; ribonucleoside-diphosphate reductase subunit M2: 128684507, 138851009.
2) dADP => dATP. ATP + dADP <=> ADP + dATP (R01137, EC 2.7.4.6). Catalysed by nucleoside-diphosphate kinase: 128690786, awd.
3) New starting compound: GDP => dGDP. dGDP + Thioredoxin disulfide + H2O <=> GDP + Thioredoxin (R02019, EC 1.17.4.1). Catalysed by ribonucleoside-diphosphate reductase subunit M1: RnrL; ribonucleoside-diphosphate reductase subunit M2: 128684507, 138851009.
4) dGDP => dGTP. ATP + dGDP <=> ADP + dGTP (R01857, EC 2.7.4.6). Catalysed by nucleoside-diphosphate kinase: 128690786, awd.
5) New starting compound: CDP => dCDP. dCDP + Thioredoxin disulfide + H2O <=> Thioredoxin + CDP (R02024, EC 1.17.4.1). Catalysed by ribonucleoside-diphosphate reductase subunit M1: RnrL; ribonucleoside-diphosphate reductase subunit M2: 128684507, 138851009.
6) dCDP <=> dCTP. ATP + dCDP <=> ADP + dCTP (R02326, EC 2.7.4.6). Catalysed by nucleoside-diphosphate kinase: 128690786, awd.
7) New starting compound: UDP => dUDP. Reaction R02018 (RnrL, 128684507, 138851009), as in step 1 of module M00938.
8) dUDP <=> dUTP. Reaction R02331 (128690786, awd), as in step 2 of module M00938.

Further reactions:
(S)-Dihydroorotate <=> Orotate. (S)-Dihydroorotate + Quinone <=> Orotate + Hydroquinone (R01868, EC 1.3.5.2). Catalysed by dihydroorotate dehydrogenase: Dhod (128692058).
UMP => Uridine. UMP + H2O <=> Uridine + Orthophosphate (R00963, EC 3.1.3.5). Catalysed by 5'-nucleotidase: 128697336, Nt5b (128701722); 5'-nucleotidase: 128697476.
Uridine => UMP. ATP + Uridine <=> ADP + UMP (R00964, EC 2.7.1.48). Catalysed by uridine kinase: Uck (128684776), l(2)k01209 (128696843).
Uridine => UMP. UTP + Uridine <=> UDP + UMP (R00967). Catalysed by uridine kinase: Uck, l(2)k01209.
Uridine => UMP. GTP + Uridine <=> GDP + UMP (R00968, EC 2.7.1.48). Catalysed by uridine kinase: Uck, l(2)k01209.
Uridine => UMP. ITP + Uridine <=> IDP + UMP (R00970). Catalysed by uridine kinase: Uck, l(2)k01209.
Uridine <=> Uracil. Uridine + Orthophosphate <=> Uracil + alpha-D-Ribose 1-phosphate (R01876, EC 2.4.2.3). Catalysed by uridine phosphorylase: 128701954.
Uridine => UMP. dGTP + Uridine <=> dGDP + UMP (R01880). Catalysed by uridine kinase: Uck, l(2)k01209.
Uridine => UMP. dTTP + Uridine <=> dTDP + UMP (R02097). Catalysed by uridine kinase: Uck, l(2)k01209.
Uridine => UMP. dCTP + Uridine <=> dCDP + UMP (R02327). Catalysed by uridine kinase: Uck, l(2)k01209.
Uridine => UMP. dUTP + Uridine <=> dUDP + UMP (R02332). Catalysed by uridine kinase: Uck, l(2)k01209.
UDP => UMP. UDP + H2O <=> UMP + Orthophosphate (R00155, EC 3.6.1.6). Catalysed by ectonucleoside triphosphate diphosphohydrolase 5/6: 128697734; soluble calcium-activated nucleotidase 1: 128684196.
dUMP => dUDP. ATP + dUMP <=> ADP + dUDP (R02098, EC 2.7.4.9). Catalysed by dTMP kinase: 128696942.
dUMP => Deoxyuridine. dUMP + H2O <=> Deoxyuridine + Orthophosphate (R02102, EC 3.1.3.5, 3.1.3.89). Catalysed by 5'-nucleotidase: 128697336, Nt5b; 5'-deoxynucleotidase: 128700975; 5'-nucleotidase: 128697476.
Deoxyuridine => dUMP. ATP + Deoxyuridine <=> ADP + dUMP (R02099, EC 2.7.1.21). Catalysed by thymidine kinase: 128687805, 128692584, 128701600.
Deoxyuridine <=> Uracil. Deoxyuridine + Orthophosphate <=> Uracil + 2-Deoxy-D-ribose 1-phosphate (R02484, EC 2.4.2.3, 2.4.2.4). Catalysed by uridine phosphorylase: 128701954; thymidine phosphorylase: 128705698.
dTMP => Thymidine. dTMP + H2O <=> Thymidine + Orthophosphate (R01569, EC 3.1.3.5, 3.1.3.89). Catalysed by 5'-nucleotidase: 128697336, Nt5b; 5'-deoxynucleotidase: 128700975; 5'-nucleotidase: 128697476.
Thymidine => dTMP. ATP + Thymidine <=> ADP + dTMP (R01567, EC 2.7.1.21). Catalysed by thymidine kinase: 128687805, 128692584, 128701600.
Thymidine <=> Thymine + 2-Deoxy-D-ribose 1-phosphate. Thymidine + Orthophosphate <=> Thymine + 2-Deoxy-D-ribose 1-phosphate (R01570, EC 2.4.2.4). Catalysed by thymidine phosphorylase: 128705698.
dTTP => dTMP. dTTP + H2O <=> dTMP + Diphosphate (R11323, EC 3.6.1.9). Catalysed by ectonucleotide pyrophosphatase/phosphodiesterase family member 1/3: 128685186, 128694126, 128702469.
UTP => UMP. UTP + H2O <=> UMP + Diphosphate (R00662, EC 3.6.1.9). Catalysed by ectonucleotide pyrophosphatase/phosphodiesterase family member 1/3: 128685186, 128694126, 128702469.
CTP => CMP. CTP + H2O <=> CMP + Diphosphate (R00515, EC 3.6.1.9). Catalysed by ectonucleotide pyrophosphatase/phosphodiesterase family member 1/3: 128685186, 128694126, 128702469.
Cytidine => CMP. ATP + Cytidine <=> ADP + CMP (R00513, EC 2.7.1.48). Catalysed by uridine kinase: Uck, l(2)k01209.
CMP => Cytidine. CMP + H2O <=> Cytidine + Orthophosphate (R00511, EC 3.1.3.5, 3.1.3.91). Catalysed by 5'-nucleotidase: 128697336, Nt5b; 5'-nucleotidase: 128697476; 7-methylguanosine nucleotidase: cN-IIIB (128698700).
Cytidine => CMP. UTP + Cytidine <=> UDP + CMP (R00516). Catalysed by uridine kinase: Uck, l(2)k01209.
CMP <=> CDP. ATP + CMP <=> ADP + CDP (R00512, EC 2.7.4.14). Catalysed by UMP-CMP kinase: Cmpk.
dCTP => dCMP. dCTP + H2O <=> dCMP + Diphosphate (R01668, EC 3.6.1.12). Catalysed by dCTP diphosphatase: 128686871.
dCMP => Deoxycytidine. dCMP + H2O <=> Deoxycytidine + Orthophosphate (R01664, EC 3.1.3.5, 3.1.3.89). Catalysed by 5'-nucleotidase: 128697336, Nt5b; 5'-deoxynucleotidase: 128700975; 5'-nucleotidase: 128697476.
dCMP <=> dCDP. ATP + dCMP <=> ADP + dCDP (R01665, EC 2.7.4.14). Catalysed by UMP-CMP kinase: Cmpk.
2'-Deoxy-5-hydroxymethylcytidine-5'-diphosphate => 2'-Deoxy-5-hydroxymethylcytidine-5'-triphosphate. 2'-Deoxy-5-hydroxymethylcytidine-5'-diphosphate + ATP <=> 2'-Deoxy-5-hydroxymethylcytidine-5'-triphosphate + ADP (R00139, EC 2.7.4.6). Catalysed by nucleoside-diphosphate kinase: 128690786, awd.
Deoxycytidine => Deoxyuridine. Deoxycytidine + H2O <=> Deoxyuridine + Ammonia (R02485, EC 3.5.4.5). Catalysed by cytidine deaminase: 128693537.
Cytidine => CMP. GTP + Cytidine <=> GDP + CMP (R00517, EC 2.7.1.48). Catalysed by uridine kinase: Uck, l(2)k01209.
Cytidine => CMP. dATP + Cytidine <=> dADP + CMP (R01548). Catalysed by uridine kinase: Uck, l(2)k01209.
Cytidine => Uridine. Cytidine + H2O <=> Uridine + Ammonia (R01878, EC 3.5.4.5). Catalysed by cytidine deaminase: 128693537.
Cytidine => CMP. dGTP + Cytidine <=> dGDP + CMP (R02091). Catalysed by uridine kinase: Uck, l(2)k01209.
Cytidine => CMP. dCTP + Cytidine <=> dCDP + CMP (R02371). Catalysed by uridine kinase: Uck, l(2)k01209.
Cytidine => CMP. dUTP + Cytidine <=> dUDP + CMP (R02372). Catalysed by uridine kinase: Uck, l(2)k01209.
P1,P4-Bis(5'-uridyl) tetraphosphate => UTP. P1,P4-Bis(5'-uridyl) tetraphosphate + H2O <=> UTP + UMP (R00969, EC 3.6.1.17). Catalysed by bis(5'-nucleosidyl)-tetraphosphatase: Datp (128699616).

Compounds on the reference map, across all species:
UDP; DNA; RNA; CMP; CTP; L-Glutamine; UTP; Urea; beta-Alanine; UMP; Uracil; CDP; 5-Phospho-alpha-D-ribose 1-diphosphate; Carbamoyl phosphate; Thymine; Thymidine; 3-Oxopropanoate; dCMP; Orotate; Uridine; (S)-Dihydroorotate; dTDP; dTMP; dUMP; Cytosine; Malonate; 5,6-Dihydrouracil; N-Carbamoyl-L-aspartate; dCTP; dTTP; dUTP; Cytidine; Deoxyuridine; 2-Deoxy-D-ribose 1-phosphate; dCDP; Barbiturate; Deoxycytidine; 3',5'-Cyclic CMP; 3-Hydroxypropanoate; Orotidine 5'-phosphate; Pseudouridine 5'-phosphate; (R)-3-Amino-2-methylpropanoate; dUDP; 3'-UMP; Carbamate; Pseudouridine; Methylmalonate; 2',3'-Cyclic CMP; 2',3'-Cyclic UMP; 5-Methylcytosine; 3-Ureidopropionate; 5-Hydroxymethyldeoxycytidylate; 5-Methylbarbiturate; 3'-CMP; P1,P4-Bis(5'-uridyl) tetraphosphate; 2'-Deoxy-5-hydroxymethylcytidine-5'-diphosphate; 2'-Deoxy-5-hydroxymethylcytidine-5'-triphosphate; 3-Oxo-3-ureidopropanoate; (Z)-3-Ureidoacrylate peracid; (Z)-3-Peroxyaminoacrylate; Aminoacrylate; Ureidoacrylate; 3-Oxo-3-ureidoisobutyrate; (R)-5,6-Dihydrothymine; (R)-3-Ureidoisobutyrate; 3',5'-Cyclic UMP

Modules complete in this genome:
Pyrimidine degradation, uracil => beta-alanine, thymine => 3-aminoisobutanoate (M00046)
Pyrimidine ribonucleotide biosynthesis, UMP => UDP/UTP,CDP/CTP (M00052)
Deoxyribonucleotide biosynthesis, ADP/GDP/CDP/UDP => dATP/dGTP/dCTP/dUTP (M00053)
Pyrimidine deoxyribonucleotide biosynthesis, UDP => dTTP (M00938)

Related pathways:
Pentose phosphate pathway; Arginine biosynthesis; Alanine, aspartate and glutamate metabolism; Valine, leucine and isoleucine degradation; beta-Alanine metabolism
